L-phenylalanine degradation in Janibacter cremeus

Class: Amino-acid degradation. Proteins placed by automatic annotation (unreviewed entries).

Other members. Genes: BJY20_000365 (A0A852VQI8)
